Gut microbiome atlas model msp_0688: Carbon fixation in photosynthetic organisms
Organism: unclassified Lachnospiraceae (metagenomic species pangenome msp_0688)
3 reactions.
The model file names no subsystems; reactions are grouped by the subsystem or pathway that their identifiers have in BiGG, VMH, KEGG or MetaCyc, so a group may be only a fragment of its pathway.

- D-fructose-6-phosphate + Glyceraldehyde3-phosphate <=> D-Xylulose5-phosphate + D-Erythrose4-phosphate in the cytosol. D-Fructose 6-phosphate:D-glyceraldehyde-3-phosphate glycolaldehyde (EC 2.2.1.1), no gene assigned.
- Sedoheptulose 1,7-bisphosphate <=> Glycerone-phosphate + D-Erythrose4-phosphate in the cytosol. Sedoheptulose 1,7-bisphosphate D-glyceraldehyde-3-phosphate-lyase (EC 4.1.2.13), no gene assigned.
- ATP + D-Ribulose5-phosphate => ADP + D-Ribulose 1,5-bisphosphate in the cytosol. ATP:D-ribulose-5-phosphate 1-phosphotransferase (EC 2.7.1.19), no gene assigned.